# Glycerolipid metabolism - Anaerostipes rhamnosivorans
KEGG pathway arf00561
Organism: Anaerostipes rhamnosivorans (Prokaryotes > Bacteria > Clostridia > Anaerostipes)
Genes are placed on KEGG's reference pathway by orthology. The organism may not use every step.
Class: Metabolism > Lipid metabolism

[Reactions]
  1-Acyl-sn-glycerol 3-phosphate => Phosphatidate. Phosphatidate + CoA <=> 1-Acyl-sn-glycerol 3-phosphate + Acyl-CoA (R02241, EC 2.3.1.51). Catalysed by 1-acyl-sn-glycerol-3-phosphate acyltransferase: AR1Y2_0615, AR1Y2_3272.
  Glycerol => sn-Glycerol 3-phosphate. ATP + Glycerol <=> ADP + sn-Glycerol 3-phosphate (R00847, EC 2.7.1.30). Catalysed by glycerol kinase: AR1Y2_0539.
  Acyl phosphate + sn-Glycerol 3-phosphate => 1-Acyl-sn-glycerol 3-phosphate. Acyl phosphate + sn-Glycerol 3-phosphate <=> 1-Acyl-sn-glycerol 3-phosphate + Orthophosphate (R12241, EC 2.3.1.275). Catalysed by acyl phosphate:glycerol-3-phosphate acyltransferase: AR1Y2_1374.
  1,2-Diacyl-sn-glycerol => Phosphatidate. ATP + 1,2-Diacyl-sn-glycerol <=> ADP + Phosphatidate (R02240, EC 2.7.1.107). Catalysed by diacylglycerol kinase (ATP): AR1Y2_0574.
  Glycerol <=> Glycerone. Glycerol + NAD+ <=> Glycerone + NADH + H+ (R01034, EC 1.1.1.6). Catalysed by glycerol dehydrogenase: AR1Y2_0177.
  Glycerone => Glycerone phosphate. Phosphoenolpyruvate + Glycerone <=> Pyruvate + Glycerone phosphate (R01012, EC 2.7.1.121). Catalysed by phosphoenolpyruvate---glycerone phosphotransferase subunit DhaK: AR1Y2_0259, AR1Y2_0304, AR1Y2_0307, AR1Y2_3039, AR1Y2_3101, AR1Y2_3233; phosphoenolpyruvate---glycerone phosphotransferase subunit DhaL: AR1Y2_0260, AR1Y2_0308, AR1Y2_3040, AR1Y2_3100, AR1Y2_3231.
  D-Glyceraldehyde <=> D-Glycerate. D-Glyceraldehyde + NAD+ + H2O <=> D-Glycerate + NADH + H+ (R01752, EC 1.2.1.3). Catalysed by aldehyde dehydrogenase (NAD+): AR1Y2_1835.
  D-Glycerate => 2-Phospho-D-glycerate. D-Glycerate + ATP <=> 2-Phospho-D-glycerate + ADP (R08572, EC 2.7.1.165). Catalysed by glycerate 2-kinase: AR1Y2_0640, AR1Y2_0703.
  3-Hydroxypropanal => Propane-1,3-diol. Propane-1,3-diol + NAD+ <=> 3-Hydroxypropanal + NADH + H+ (R03119, EC 1.1.1.202). Catalysed by 1,3-propanediol dehydrogenase: AR1Y2_0514.
  Acyl-[acyl-carrier protein] => Acyl phosphate. Acyl-[acyl-carrier protein] + Orthophosphate <=> Acyl phosphate + Acyl-carrier protein (R12240, EC 2.3.1.274). Catalysed by phosphate acyltransferase: AR1Y2_2324.
